nicotinamide adenine dinucleotide metabolic pathway
Chinchilla lanigera, Rat Genome Database Pathway Ontology annotations

Those metabolic reactions involved in the synthesis and utilization of nicotinamide adenine dinucleotide (NAD). There are several routes leading to NAD biosynthesis from various sources. NAD, in addition to its well known role as a cofactor in redox reactions, also serves as a substrate for several classes of enzymes.

Identifier: PW:0002580
Synonyms: NAD metabolic pathway
Parent terms: is a metabolic pathway of cofactors, vitamins, nutrients
Child terms with annotated genes: nicotinamide adenine dinucleotide biosynthetic pathway (9); nicotinamide adenine nucleotide utilization pathway (32)
Evidence codes: ISO sequence orthology

Genes annotated directly (18):
- Slc25a11 (solute carrier family 25 member 11): ISO from SMPDB
- Slc7a5 (solute carrier family 7 member 5): ISO PMID:25837229
- Slc25a12 (solute carrier family 25 member 12): ISO from SMPDB; ISO PMID:16368075
- Slc36a4 (solute carrier family 36 member 4): ISO PMID:25837229
- Got1 (glutamic-oxaloacetic transaminase 1): ISO PMID:16368075
- Nadk (NAD kinase): ISO PMID:25641397
- Slc25a13 (solute carrier family 25 member 13): ISO PMID:16368075
- Gpd2 (glycerol-3-phosphate dehydrogenase 2): ISO from SMPDB; ISO PMID:16368075
- Mdh2 (malate dehydrogenase 2): ISO from SMPDB; ISO PMID:16368075
- Slc1a3 (solute carrier family 1 member 3): ISO PMID:16368075
- Got2 (glutamic-oxaloacetic transaminase 2): ISO from SMPDB; ISO PMID:16368075
- Mdh1 (malate dehydrogenase 1): ISO PMID:16368075
- Gapdh (glyceraldehyde-3-phosphate dehydrogenase): ISO from SMPDB
- Slc22a13 (solute carrier family 22 member 13): ISO PMID:25837229
- Nadk2 (NAD kinase 2, mitochondrial): ISO PMID:25641397
- Nnt (nicotinamide nucleotide transhydrogenase): ISO PMID:20007326
- Slc5a8 (solute carrier family 5 member 8): ISO PMID:25837229
- Gpd1 (glycerol-3-phosphate dehydrogenase 1): ISO from SMPDB; ISO PMID:16368075

Further genes annotated to more specific terms (41):
Aplf, Bst1, Cd38, Chfr, Macrod1, Macrod2, Nadsyn1, Nampt, Naprt, Nmnat1, Nmnat2, Nmnat3, Nmrk1, Nmrk2, Oard1, Parg, Parp1, Parp10, Parp11, Parp12, Parp14, Parp16, Parp2, Parp3, Parp4,
Parp6, Parp8, Parp9, Qprt, Rnf146, Sirt1, Sirt2, Sirt3, Sirt4, Sirt5, Sirt6, Sirt7, Tiparp, Tnks, Tnks2, Zc3hav1
